Ergothioneine biosynthesis in Nonomuraea solani

Class: Amino-acid biosynthesis. Proteins placed by automatic annotation (unreviewed entries).

Member: glutamate--cysteine ligase (EC 6.3.2.2). Genes: egtA (SAMN05444920_101907, A0A1H5VLK3)
  L-cysteine + L-glutamate + ATP = gamma-L-glutamyl-L-cysteine + ADP + phosphate + H(+) [RHEA:13285]
Member: L-histidine N(alpha)-methyltransferase (EC 2.1.1.44). Genes: egtD (SAMN05444920_101910, A0A1H5VKX4)
  L-histidine + 3 S-adenosyl-L-methionine = hercynine + 3 S-adenosyl-L-homocysteine + 3 H(+) [RHEA:38471]
Member: gamma-glutamyl hercynylcysteine S-oxide synthase (EC 1.14.99.50). Genes: egtB (SAMN05444920_101908, A0A1H5VKJ4)
  gamma-L-glutamyl-L-cysteine + hercynine + O2 = gamma-L-glutamyl-hercynylcysteine S-oxide + H2O [RHEA:42672]
Member: gamma-glutamyl hercynylcysteine S-oxide hydrolase (EC 3.5.1.118). Genes: egtC (SAMN05444920_101909, A0A1H5VLC7)
  gamma-L-glutamyl-hercynylcysteine S-oxide + H2O = S-(hercyn-2-yl)-L-cysteine S-oxide + L-glutamate [RHEA:42684]
